Organism: Petunia axillaris
Source: MapMan bin assignment (PLAZA 5.0)

Genes assigned to this bin (12):
Peaxi162Scf00040g03133, Peaxi162Scf00064g01428, Peaxi162Scf00064g01429, Peaxi162Scf00122g02518, Peaxi162Scf00205g00043, Peaxi162Scf00374g00514, Peaxi162Scf00385g00415, Peaxi162Scf00385g00518, Peaxi162Scf00732g00014, Peaxi162Scf00803g00311, Peaxi162Scf00918g00416, Peaxi162Scf00981g00317

MapMan bin: Phytohormone action > auxin > transport > auxin efflux transporter (PILS)
Identifier: 11.2.4.2
Parent bin: Phytohormone action > auxin > transport
